# Cytoskeleton organisation > microtubular network > Kinesin microtubule-based motor protein activities > motor protein (Kinesin-12)

Organism: Selaginella moellendorffii
Source: MapMan bin assignment (PLAZA 5.0)

Genes assigned to this bin (2):
- SMO197G0090
- SMO145G0141

Identifier: 20.1.3.10
Parent bin: Cytoskeleton organisation > microtubular network > Kinesin microtubule-based motor protein activities
